Organism: Botrytis paeoniae. Proteins placed by automatic annotation (unreviewed entries).

Sub-pathway: L-arginine from L-ornithine and carbamoyl phosphate
Step 3 of 3: argininosuccinate lyase (EC 4.3.2.1). Genes: BPAE_0031g00610 (A0A4Z1FUK6)
  2-(N(omega)-L-arginino)succinate = fumarate + L-arginine [RHEA:24020]

Sub-pathway: N(2)-acetyl-L-ornithine from L-glutamate
Step 1 of 4: amino-acid N-acetyltransferase (EC 2.3.1.1). Genes: BPAE_0081g00220 (A0A4Z1FQX0)
  L-glutamate + acetyl-CoA = N-acetyl-L-glutamate + CoA + H(+) [RHEA:24292]
Step 1 of 4: amino-acid N-acetyltransferase (EC 2.3.1.1); glutamate N-acetyltransferase (EC 2.3.1.35). Genes: BPAE_0068g00090 (A0A4Z1FN79), BPAE_0052g00110 (A0A4Z1FUZ5)
  L-glutamate + acetyl-CoA = N-acetyl-L-glutamate + CoA + H(+) [RHEA:24292]
  N(2)-acetyl-L-ornithine + L-glutamate = N-acetyl-L-glutamate + L-ornithine [RHEA:15349]

Not placed at a step:
Other members. Genes: BPAE_0415g00020 (A0A4Z1F860), BPAE_0143g00210 (A0A4Z1FKE9), BPAE_0052g00250 (A0A4Z1FQS4), BPAE_0001g01640 (A0A4Z1G2L5)

Pathway: L-arginine biosynthesis (amino-acid biosynthesis) in Botrytis paeoniae.
